Fatty acid activation in Paracoccus sediminis DSM 26170
Subsystem of EMBL GEMs Paracoccus sediminis DSM 26170, a genome-scale metabolic model of Paracoccus sediminis DSM 26170. It holds 3 reactions and 3 genes.
The model file names no subsystems; reactions are grouped by the subsystem or pathway that their identifiers have in BiGG, VMH, KEGG or MetaCyc, so a group may be only a fragment of its pathway.

reaction | equation | compartment | EC | gene rule | PMID
FACOAL160: Fatty acid  CoA ligase  hexadecanoate | ATP + CoA + Hexadecanoate (n-C16:0) -> AMP + Palmitoyl-CoA (n-C16:0CoA) + Diphosphate | cytosol | 6.2.1.3 | WP_089386823.1 or WP_089387421.1 or WP_089388452.1 | -
FACOAL161: Fatty acid  CoA ligase  hexadecenoate | ATP + CoA + Hexadecenoate (n-C16:1) -> AMP + Hexadecenoyl-CoA (n-C16:1CoA) + Diphosphate | cytosol | - | WP_089386823.1 or WP_089387421.1 or WP_089388452.1 | -
FACOAL181: Fatty acid  CoA ligase  octadecenoate | ATP + CoA + Octadecenoate (n-C18:1) -> AMP + Octadecenoyl-CoA (n-C18:1CoA) + Diphosphate | cytosol | - | WP_089386823.1 or WP_089387421.1 or WP_089388452.1 | -